Phosphonate and phosphinate metabolism - Bordetella genomosp. 8
KEGG pathway bgv00440
Organism: Bordetella genomosp. 8 (Prokaryotes > Bacteria > Betaproteobacteria > Bordetella)
The steps and any description are KEGG's general ones. This genome's genes are matched to them by orthology.
Class: Metabolism > Metabolism of other amino acids

## Reactions
- Methylphosphonate => alpha-D-Ribose 1-methylphosphonate 5-triphosphate. ATP + Methylphosphonate <=> alpha-D-Ribose 1-methylphosphonate 5-triphosphate + Adenine (R10185, EC 2.7.8.37). Catalysed by alpha-D-ribose 1-methylphosphonate 5-triphosphate synthase subunit PhnL: CAL12_05165; alpha-D-ribose 1-methylphosphonate 5-triphosphate synthase subunit PhnI: CAL12_05150; alpha-D-ribose 1-methylphosphonate 5-triphosphate synthase subunit PhnH: CAL12_05145; alpha-D-ribose 1-methylphosphonate 5-triphosphate synthase subunit PhnG: CAL12_05140.
- alpha-D-Ribose 1-methylphosphonate 5-triphosphate => alpha-D-Ribose 1-methylphosphonate 5-phosphate. alpha-D-Ribose 1-methylphosphonate 5-triphosphate + H2O <=> alpha-D-Ribose 1-methylphosphonate 5-phosphate + Diphosphate (R10186, EC 3.6.1.63). Catalysed by alpha-D-ribose 1-methylphosphonate 5-triphosphate diphosphatase: CAL12_05130, CAL12_05170.
- alpha-D-Ribose 1-methylphosphonate 5-phosphate => Methane + alpha-D-Ribose 1,2-cyclic phosphate 5-phosphate. alpha-D-Ribose 1-methylphosphonate 5-phosphate + S-Adenosyl-L-methionine + Reduced acceptor <=> alpha-D-Ribose 1,2-cyclic phosphate 5-phosphate + Methane + L-Methionine + 5'-Deoxyadenosine + Acceptor (R10204, EC 4.7.1.1). Catalysed by alpha-D-ribose 1-methylphosphonate 5-phosphate C-P lyase: CAL12_05155.
- 3-Phosphonopyruvate => Pyruvate. 3-Phosphonopyruvate + H2O <=> Pyruvate + Orthophosphate (R08200, EC 3.11.1.3). Catalysed by phosphonopyruvate hydrolase: CAL12_07180.
